One subsystem of EMBL GEMs Streptomyces flavovariabilis NRRL B 16367, a genome-scale metabolic model of Streptomyces flavovariabilis NRRL B 16367: 4 reactions and 3 genes.
The model file names no subsystems; reactions are grouped by the subsystem or pathway that their identifiers have in BiGG, VMH, KEGG or MetaCyc, so a group may be only a fragment of its pathway.

- 2 Glyoxylate + H+ → 2-Hydroxy-3-oxopropanoate + CO2 in the cytosol. Glyoxalate carboligase (EC 4.1.1.47), encoded by WP_031134154.1.
- ATP + (R)-Glycerate → 3-Phospho-D-glycerate + ADP + H+ in the cytosol. Glycerate kinase (EC 2.7.1.31), encoded by WP_031131861.1.
- Glyoxylate + H+ + NADH → Glycolate + NAD+ in the cytosol. Glycolate dehydrogenase (NAD) (EC 1.1.1.79), encoded by WP_031136724.1.
- ATP + CoA + Oxalate → AMP + Oxalyl-CoA + Diphosphate in the cytosol. OXACOAL (EC 6.2.1.8), no gene assigned.

Genes: WP_031134154.1, WP_031131861.1, WP_031136724.1

Subsystem: Glyoxylate Metabolism